Murein Recycling in Fluviicola taffensis DSM 16823
Subsystem of EMBL GEMs Fluviicola taffensis DSM 16823, a genome-scale metabolic model of Fluviicola taffensis DSM 16823. It holds 30 reactions and 16 genes.
The model file names no subsystems; reactions are grouped by the subsystem or pathway that their identifiers have in BiGG, VMH, KEGG or MetaCyc, so a group may be only a fragment of its pathway.

reaction | equation | compartment | EC | gene rule | PMID
ALAALAD: D-alanine-D-alanine dipeptidase | D-Alanyl-D-alanine + H2O → 2 D-Alanine | cytosol | 3.4.13.22 | WP_052301411.1 | -
LALGP: L-alanyl-gamma-L-glutamate peptidase | L-alanine-L-glutamate + H2O → L-Alanine + L-Glutamate | cytosol | 3.4.13.18 | WP_013688163.1 | -
MDDEP3pp: Murein D,D-endopeptidase (murein5px4p) (periplasm) | H2O + Two disacharide linked murein units, pentapeptide crosslinked tetrapeptide (A2pm->D-ala) (middle of chain) → Two linked disacharide pentapeptide and tetrapeptide murein units (uncrosslinked, middle of chain) | periplasm | - | WP_013686812.1 | -
MDDEP4pp: Murein D,D-endopeptidase (murein4px4px4p) (periplasm) | H2O + Three disacharide linked murein units (tetrapeptide crosslinked tetrapeptide (A2pm->D-ala) & tetrapeptide corsslinked tetrapeptide (A2pm->D-ala)) (middle of chain) → Three disacharide linked murein units (tetrapeptide crosslinked tetrapeptide (A2pm->D-ala), one uncrosslinked tetrapaptide) (middle of chain) | periplasm | - | WP_013686812.1 | -
MLTGY4pp: Murein lytic transglycosylase (murein4px4p4p) (periplasm) | Three disacharide linked murein units (tetrapeptide crosslinked tetrapeptide (A2pm->D-ala), one uncrosslinked tetrapaptide) (middle of chain) → N-Acetyl-D-glucosamine(anhydrous)N-Acetylmuramyl-tetrapeptide + Two disacharide linked murein units, tetrapeptide corsslinked tetrapeptide (A2pm->D-ala) (middle of chain) | periplasm | - | WP_013686230.1 or WP_013688345.1 | -
AGM4PApp: N-Acetyl-D-glucosamine(anhydrous)N-Acetylmuramyl-tetrapeptide amidase (periplasm) | N-Acetyl-D-glucosamine(anhydrous)N-Acetylmuramyl-tetrapeptide + H2O → L-alanine-D-glutamate-meso-2,6-diaminoheptanedioate-D-alanine + N-Acetyl-D-glucosamine(anhydrous)N-Acetylmuramic acid | periplasm | - | WP_043024410.1 | -
4PEPTabcpp: Tetrapeptide (LalaDgluMdapDala) transport via ABC system (periplasm) | ATP [cytosol] + H2O [cytosol] + L-alanine-D-glutamate-meso-2,6-diaminoheptanedioate-D-alanine [periplasm] → L-alanine-D-glutamate-meso-2,6-diaminoheptanedioate-D-alanine [cytosol] + ADP [cytosol] + H+ [cytosol] + Phosphate [cytosol] | several | - | - | -
4PCP: Tetrapeptide L,D-carboxypeptidase | L-alanine-D-glutamate-meso-2,6-diaminoheptanedioate-D-alanine + H2O → L-alanine-D-glutamate-meso-2,6-diaminoheptanedioate + D-Alanine | cytosol | - | WP_013686161.1 | -
UM3PL: UDP-N-acetylmuramate:L-alanyl-gamma-D-glutamyl-meso-diaminopimelate ligase | L-alanine-D-glutamate-meso-2,6-diaminoheptanedioate + ATP + UDP-N-acetylmuramate → ADP + H+ + Phosphate + UDP-N-acetylmuramoyl-L-alanyl-D-gamma-glutamyl-meso-2,6-diaminopimelate | cytosol | - | WP_013688370.1 | -
UM4PL: UDP-N-acetylmuramate:L-alanyl-gamma-D-glutamyl-meso-diaminopimelate-D-alanine ligase | L-alanine-D-glutamate-meso-2,6-diaminoheptanedioate-D-alanine + ATP + UDP-N-acetylmuramate → ADP + H+ + Phosphate + UDP-N-acetylmuramoyl-L-alanyl-D-gamma-glutamyl-meso-2,6-diaminopimelate-D-alanine | cytosol | - | WP_013688370.1 | -
UM4PCP: UDP-N-acetylmuramoyl-L-alanyl-D-gamma-glutamyl-meso-2,6-diaminopimelate-D-alanine L,D-carboxypeptidase | H2O + UDP-N-acetylmuramoyl-L-alanyl-D-gamma-glutamyl-meso-2,6-diaminopimelate-D-alanine → D-Alanine + UDP-N-acetylmuramoyl-L-alanyl-D-gamma-glutamyl-meso-2,6-diaminopimelate | cytosol | - | WP_013686161.1 | -
AGM4Pt2pp: GlcNAc-anhMurNAc tetrapeptide transport in via proton symport (periplasm) | N-Acetyl-D-glucosamine(anhydrous)N-Acetylmuramyl-tetrapeptide [periplasm] + H+ [periplasm] → N-Acetyl-D-glucosamine(anhydrous)N-Acetylmuramyl-tetrapeptide [cytosol] + H+ [cytosol] | several | - | - | -
AGM4PA: N-Acetyl-D-glucosamine(anhydrous)N-Acetylmuramyl-tetrapeptide amidase | N-Acetyl-D-glucosamine(anhydrous)N-Acetylmuramyl-tetrapeptide + H2O → L-alanine-D-glutamate-meso-2,6-diaminoheptanedioate-D-alanine + N-Acetyl-D-glucosamine(anhydrous)N-Acetylmuramic acid | cytosol | - | WP_043024410.1 | -
AGMH: N-Acetyl-D-glucosamine(anhydrous)N-Acetylmuramyl beta -1,4-N-acetylglucosaminidase | N-Acetyl-D-glucosamine(anhydrous)N-Acetylmuramic acid + H2O → N-Acetyl-D-glucosamine + 1,6-anhydrous-N-Acetylmuramate | cytosol | - | WP_052301395.1 | -
ACGAMK: N-acetylglucosamine kinase | N-Acetyl-D-glucosamine + ATP → N-Acetyl-D-glucosamine 6-phosphate + ADP + H+ | cytosol | 2.7.1.59 | - | -
ANHMK: 1,6-anhydrous-N-Acetylmuramate kinase | 1,6-anhydrous-N-Acetylmuramate + ATP + H2O → N-acetylmuramate 6-phosphate + ADP + H+ | cytosol | - | WP_013687300.1 | -
AGM4PCP: N-Acetyl-D-glucosamine(anhydrous)N-Acetylmuramyl-tetrapeptide L,D-carboxypeptidase | N-Acetyl-D-glucosamine(anhydrous)N-Acetylmuramyl-tetrapeptide + H2O → D-Alanine + N-Acetyl-D-glucosamine(anhydrous)N-Acetylmuramyl-tripeptide | cytosol | - | WP_013686161.1 | -
AGM3PA: N-Acetyl-D-glucosamine(anhydrous)N-Acetylmuramyl-tripeptide amidase | N-Acetyl-D-glucosamine(anhydrous)N-Acetylmuramyl-tripeptide + H2O → L-alanine-D-glutamate-meso-2,6-diaminoheptanedioate + N-Acetyl-D-glucosamine(anhydrous)N-Acetylmuramic acid | cytosol | - | WP_043024410.1 | -
AGM3PH: N-Acetyl-D-glucosamine(anhydrous)N-Acetylmuramyl-tripeptide beta -1,4-N-acetylglucosaminidase | N-Acetyl-D-glucosamine(anhydrous)N-Acetylmuramyl-tripeptide + H2O → N-Acetyl-D-glucosamine + 1,6-anhydrous-N-Acetylmuramyl-tripeptide | cytosol | - | WP_052301395.1 | -
AM3PA: Anhydrous-N-Acetylmuramyl-tripeptide amidase | 1,6-anhydrous-N-Acetylmuramyl-tripeptide + H2O → L-alanine-D-glutamate-meso-2,6-diaminoheptanedioate + 1,6-anhydrous-N-Acetylmuramate | cytosol | - | WP_043024410.1 | -
AGM4PH: N-Acetyl-D-glucosamine(anhydrous)N-Acetylmuramyl-tetrapeptide beta -1,4-N-acetylglucosaminidase | N-Acetyl-D-glucosamine(anhydrous)N-Acetylmuramyl-tetrapeptide + H2O → N-Acetyl-D-glucosamine + 1,6-anhydrous-N-Acetylmuramyl-tetrapeptide | cytosol | - | WP_052301395.1 | -
AM4PA: Anhydrous-N-Acetylmuramyl-tetrapeptide amidase | 1,6-anhydrous-N-Acetylmuramyl-tetrapeptide + H2O → L-alanine-D-glutamate-meso-2,6-diaminoheptanedioate-D-alanine + 1,6-anhydrous-N-Acetylmuramate | cytosol | - | WP_043024410.1 | -
AM4PCP: Anhydrous-N-Acetylmuramyl-tetrapeptide L,D-carboxypeptidase | 1,6-anhydrous-N-Acetylmuramyl-tetrapeptide + H2O → D-Alanine + 1,6-anhydrous-N-Acetylmuramyl-tripeptide | cytosol | - | WP_013686161.1 | -
MDDEP1pp: Murein D,D-endopeptidase (murein4px4p) (periplasm) | H2O + Two disacharide linked murein units, tetrapeptide corsslinked tetrapeptide (A2pm->D-ala) (middle of chain) → Two linked disacharide tetrapeptide murein units (uncrosslinked, middle of chain) | periplasm | - | WP_013686812.1 | -
MLTGY1pp: Murein lytic transglycosylase (murein4p4p) (periplasm) | Two linked disacharide tetrapeptide murein units (uncrosslinked, middle of chain) → 2 N-Acetyl-D-glucosamine(anhydrous)N-Acetylmuramyl-tetrapeptide | periplasm | - | WP_013686230.1 or WP_013688345.1 | -
MLDEP2pp: Murein L,D-endopeptidase (murein5px3p) (periplasm) | H2O + Two disacharide linked murein units, pentapeptide corsslinked tripeptide (A2pm->A2pm) (middle of chain) → Two linked disacharide pentapeptide and tripeptide murein units (uncrosslinked, middle of chain) | periplasm | - | WP_013684820.1 or WP_013685168.1 or WP_013686336.1 or WP_013686394.1 or WP_013687267.1 or WP_013688711.1 | -
MLTGY2pp: Murein lytic transglycosylase (murein4p3p) (periplasm) | Two linked disacharide tetrapeptide and tripeptide murein units (uncrosslinked, middle of chain) → N-Acetyl-D-glucosamine(anhydrous)N-Acetylmuramyl-tripeptide + N-Acetyl-D-glucosamine(anhydrous)N-Acetylmuramyl-tetrapeptide | periplasm | - | WP_013686230.1 or WP_013688345.1 | -
AGM3PApp: N-Acetyl-D-glucosamine(anhydrous)N-Acetylmuramyl-tripeptide amidase (periplasm) | N-Acetyl-D-glucosamine(anhydrous)N-Acetylmuramyl-tripeptide + H2O → L-alanine-D-glutamate-meso-2,6-diaminoheptanedioate + N-Acetyl-D-glucosamine(anhydrous)N-Acetylmuramic acid | periplasm | - | WP_043024410.1 | -
3PEPTabcpp: Tripeptide (LalaDgluMdap) transport via ABC system (periplasm) | ATP [cytosol] + H2O [cytosol] + L-alanine-D-glutamate-meso-2,6-diaminoheptanedioate [periplasm] → L-alanine-D-glutamate-meso-2,6-diaminoheptanedioate [cytosol] + ADP [cytosol] + H+ [cytosol] + Phosphate [cytosol] | several | - | - | -
MLTGY3pp: Murein lytic transglycosylase (murein3p3p) (periplasm) | Two linked disacharide tripeptide murein units (uncrosslinked, middle of chain) → 2 N-Acetyl-D-glucosamine(anhydrous)N-Acetylmuramyl-tripeptide | periplasm | - | WP_013686230.1 or WP_013688345.1 | -

Genes: WP_013686161.1, WP_043024410.1, WP_052301395.1, WP_052301411.1, WP_013687300.1, WP_013688163.1, WP_013686812.1, WP_013684820.1, WP_013685168.1, WP_013686336.1, WP_013686394.1, WP_013687267.1, WP_013688711.1, WP_013686230.1, WP_013688345.1, WP_013688370.1